Organism: Duganella vulcania. Proteins placed by automatic annotation (unreviewed entries).

Sub-pathway: xanthine from guanine
Step 1 of 1: guanine deaminase (EC 3.5.4.3). Genes: guaD (GTP81_03940, A0A845HE64), guaD (GTP81_05195, A0A845HF16)
  guanine + H2O + H(+) = xanthine + NH4(+) [RHEA:14665]

Pathway: guanine degradation (purine metabolism) in Duganella vulcania.
